Organism: Lachnobacterium bovis. Proteins placed by automatic annotation (unreviewed entries).

Member: fructose-bisphosphatase (EC 3.1.3.11). Genes: fbp (SAMN02910429_00901, A0A1H9RIW7)
  beta-D-fructose 1,6-bisphosphate + H2O = beta-D-fructose 6-phosphate + phosphate [RHEA:11064]
Member: glucose-6-phosphate isomerase (EC 5.3.1.9). Genes: pgi (SAMN02910429_01393, A0A1H9SWS8)
  alpha-D-glucose 6-phosphate = beta-D-fructose 6-phosphate [RHEA:11816]
Member: triose-phosphate isomerase (EC 5.3.1.1). Genes: tpiA (SAMN02910429_01589, A0A1H9TER6)
  D-glyceraldehyde 3-phosphate = dihydroxyacetone phosphate [RHEA:18585]
Member: phosphoenolpyruvate carboxykinase (ATP) (EC 4.1.1.49). Genes: pckA (SAMN02910429_00771, A0A1H9R5D5)
  oxaloacetate + ATP = phosphoenolpyruvate + ADP + CO2 [RHEA:18617]
Member: L-serine ammonia-lyase (EC 4.3.1.17). Genes: SAMN02910429_00147 (A0A1H9P975)
  L-serine = pyruvate + NH4(+) [RHEA:19169]

Pathway: gluconeogenesis (carbohydrate biosynthesis) in Lachnobacterium bovis.
